EMBL GEMs Prolixibacter bellariivorans ATCC BAA 1284: Cysteine Metabolism
Organism: Prolixibacter bellariivorans ATCC BAA 1284
13 reactions and 19 genes.
The model file names no subsystems; reactions are grouped by the subsystem or pathway that their identifiers have in BiGG, VMH, KEGG or MetaCyc, so a group may be only a fragment of its pathway.

- Cys-Gly + H2O => L-Cysteine + Glycine in the cytosol. Alanyl aminopeptidase (cys-gly) (EC 3.4.13.18), encoded by WP_025862845.1 or WP_025864339.1.
- O-Acetyl-L-serine + Reduced thioredoxin + Thiosulfate <=> Acetate + L-Cysteine + H+ + Sulfite + Oxidized thioredoxin in the cytosol. Cysteine synthase  Thiosulfate (EC 2.5.1.47, 2.5.1.49, 4.2.99.8), encoded by WP_025863376.1.
- L-Cysteine + H2O => Hydrogen sulfide + Ammonium + Pyruvate in the cytosol. Cysteine Desulfhydrase (EC 4.4.1.8), encoded by WP_025865655.1 or WP_025865695.1.
- O-Acetyl-L-serine + Hydrogen sulfide => Acetate + L-Cysteine + H+ in the cytosol. Cysteine synthase (EC 2.5.1.65), encoded by WP_025863376.1 or WP_025865931.1 or WP_025866195.1.
- O-Acetyl-L-serine + Hydrogen sulfide => Acetate + L-Cysteine in the cytosol. Cysteine synthase (EC 2.5.1.47, 2.5.1.65), encoded by WP_025863376.1.
- 5 H+ + 3 NADPH + Sulfite => 3 H2O + Hydrogen sulfide + 3 NADP+ in the cytosol. Sulfite reductase  NADPH2 (EC 1.8.1.2), encoded by WP_025866052.1.
- ATP + GTP + H2O + Sulfate => Adenosine 5'-phosphosulfate + GDP + Phosphate + Diphosphate in the cytosol. Sulfate adenyltransferase (EC 2.7.7.4), encoded by WP_027585486.1 or (WP_025864877.1 and WP_025864878.1).
- Adenosine 5'-phosphosulfate + ATP => ADP + H+ + 3'-Phosphoadenylyl sulfate in the cytosol. Adenylyl-sulfate kinase (EC 2.7.1.25), encoded by WP_025864072.1 or (WP_025864877.1 and WP_025864878.1).
- 3'-Phosphoadenylyl sulfate + Reduced thioredoxin => 2 H+ + Adenosine 3',5'-bisphosphate + Sulfite + Oxidized thioredoxin in the cytosol. Phosphoadenylyl-sulfate reductase (thioredoxin) (EC 1.8.4.8), encoded by WP_025863097.1.
- H2O + Adenosine 3',5'-bisphosphate => AMP + Phosphate in the cytosol. 3',5'-bisphosphate nucleotidase (EC 3.1.3.7), encoded by WP_025864348.1 or WP_025865640.1.
- Glutaredoxin (reduced) + 3'-Phosphoadenylyl sulfate => Glutaredoxin (oxidized) + 2 H+ + Adenosine 3',5'-bisphosphate + Sulfite in the cytosol. Phosphoadenylyl-sulfate reductase (glutaredoxin) (EC 1.8.4.8), encoded by WP_027586295.1.
- Acetyl-CoA + L-Serine <=> O-Acetyl-L-serine + CoA in the cytosol. Serine O-acetyltransferase (EC 2.3.1.30), encoded by WP_025863831.1 or WP_025865932.1 or WP_036985441.1.
- O-Acetyl-L-serine + Thiosulfate => Acetate + S-Sulfo-L-cysteine in the cytosol. O-acetyl-L-serine sulfhydrylase (EC 2.5.1.47), encoded by WP_025863376.1.